Pathway: Porphyrin metabolism - Brochothrix thermosphacta
KEGG pathway bths00860
Organism: Brochothrix thermosphacta (Prokaryotes > Bacteria > Bacilli > Brochothrix)
Genes are placed on KEGG's reference pathway by orthology. The organism may not use every step.
Class: Metabolism > Metabolism of cofactors and vitamins

[Heme biosynthesis, bacteria, glutamyl-tRNA => coproporphyrin III => heme (module M00926, complete in this genome)]
1. L-Glutamyl-tRNA(Glu) => (S)-4-Amino-5-oxopentanoate. L-Glutamyl-tRNA(Glu) + NADPH + H+ <=> (S)-4-Amino-5-oxopentanoate + tRNA(Glu) + NADP+ (R04109, EC 1.2.1.70). Catalysed by glutamyl-tRNA reductase: CNY62_12780.
2. (S)-4-Amino-5-oxopentanoate => 5-Aminolevulinate. 5-Aminolevulinate <=> (S)-4-Amino-5-oxopentanoate (R02272, EC 5.4.3.8). Catalysed by glutamate-1-semialdehyde 2,1-aminomutase: hemL (CNY62_01300).
3. 5-Aminolevulinate => Porphobilinogen. 2 5-Aminolevulinate <=> Porphobilinogen + 2 H2O (R00036, EC 4.2.1.24). Catalysed by porphobilinogen synthase: CNY62_12770.
4. Porphobilinogen => Hydroxymethylbilane. 4 Porphobilinogen + H2O <=> Hydroxymethylbilane + 4 Ammonia (R00084, EC 2.5.1.61). Catalysed by hydroxymethylbilane synthase: CNY62_12775.
5. Hydroxymethylbilane => Uroporphyrinogen III. Hydroxymethylbilane <=> Uroporphyrinogen III + H2O (R03165, EC 4.2.1.75). Catalysed by uroporphyrinogen-III synthase: CNY62_12765.
6. Uroporphyrinogen III => Coproporphyrinogen III. Uroporphyrinogen III <=> Coproporphyrinogen III + 4 CO2 (R03197, EC 4.1.1.37). Catalysed by uroporphyrinogen decarboxylase: CNY62_12785.
7. Coproporphyrinogen III => Coproporphyrin III. Coproporphyrinogen III + 3 Oxygen <=> Coproporphyrin III + 3 Hydrogen peroxide (R04178, EC 1.3.3.15). Catalysed by protoporphyrinogen/coproporphyrinogen III oxidase: hemG (CNY62_03860).
8. Coproporphyrin III => Fe-coproporphyrin III. Fe-coproporphyrin III + 2 H+ <=> Coproporphyrin III + Fe2+ (R11329, EC 4.99.1.9). Catalysed by protoporphyrin/coproporphyrin ferrochelatase: hemH (CNY62_03865).
9. Fe-coproporphyrin III => Heme. Fe-coproporphyrin III + 2 Hydrogen peroxide <=> Heme + 2 CO2 + 4 H2O (R11522, EC 1.3.98.5). Catalysed by hydrogen peroxide-dependent heme synthase: CNY62_03870.

[Heme biosynthesis, plants and bacteria, glutamate => heme (module M00121, partly present)]
1. L-Glutamate => L-Glutamyl-tRNA(Glu). Reaction R05578. No gene is listed for this step.
2. L-Glutamyl-tRNA(Glu) => (S)-4-Amino-5-oxopentanoate. Reaction R04109 (CNY62_12780), as in step 1 of module M00926.
3. (S)-4-Amino-5-oxopentanoate => 5-Aminolevulinate. Reaction R02272 (hemL), as in step 2 of module M00926.
4. 5-Aminolevulinate => Porphobilinogen. Reaction R00036 (CNY62_12770), as in step 3 of module M00926.
5. Porphobilinogen => Hydroxymethylbilane. Reaction R00084 (CNY62_12775), as in step 4 of module M00926.
6. Hydroxymethylbilane => Uroporphyrinogen III. Reaction R03165 (CNY62_12765), as in step 5 of module M00926.
7. Uroporphyrinogen III => Coproporphyrinogen III. Reaction R03197 (CNY62_12785), as in step 6 of module M00926.
8. Coproporphyrinogen III => Protoporphyrinogen IX. Coproporphyrinogen III + 2 S-Adenosyl-L-methionine <=> Protoporphyrinogen IX + 2 CO2 + 2 L-Methionine + 2 5'-Deoxyadenosine (R06895, EC 1.3.98.3). Catalysed by oxygen-independent coproporphyrinogen III oxidase: CNY62_09605.
9. Protoporphyrinogen IX => Protoporphyrin. Protoporphyrinogen IX + 3 Oxygen <=> Protoporphyrin + 3 Hydrogen peroxide (R03222, EC 1.3.3.4). Catalysed by protoporphyrinogen/coproporphyrinogen III oxidase: hemG.
10. Protoporphyrin => Heme. Protoporphyrin + Fe2+ <=> Heme + 2 H+ (R00310, EC 4.98.1.1). Catalysed by protoporphyrin/coproporphyrin ferrochelatase: hemH.

[Further reactions]
Cob(II)yrinate a,c diamide => Adenosyl cobyrinate a,c diamide. 2 ATP + 2 Cob(II)yrinate a,c diamide + [Reduced NADPH---hemoprotein reductase] <=> 2 Triphosphate + 2 Adenosyl cobyrinate a,c diamide + [Oxidized NADPH---hemoprotein reductase] (R12184, EC 2.5.1.17). Catalysed by cob(I)alamin adenosyltransferase: CNY62_00235.
Cob(I)yrinate a,c diamide => Adenosyl cobyrinate a,c diamide. Cob(I)yrinate a,c diamide + ATP <=> Adenosyl cobyrinate a,c diamide + Triphosphate (R05220, EC 2.5.1.17). Catalysed by cob(I)alamin adenosyltransferase: CNY62_00235.
Uroporphyrinogen I => Coproporphyrinogen I. Uroporphyrinogen I <=> Coproporphyrinogen I + 4 CO2 (R04972, EC 4.1.1.37). Catalysed by uroporphyrinogen decarboxylase: CNY62_12785.
Heme => Heme O. Heme + H2O + trans,trans-Farnesyl diphosphate <=> Heme O + Diphosphate (R07411, EC 2.5.1.141). Catalysed by heme o synthase: CNY62_02275.
Heme O => Heme A. Heme O + H2O + 2 Acceptor <=> Heme A + 2 Reduced acceptor (R07412, EC 1.17.99.9). Catalysed by heme a synthase: CNY62_02280.
Heme => 5-Oxo-delta-bilirubin + Fe2+. Heme + 5 Reduced acceptor + 4 Oxygen <=> 5-Oxo-delta-bilirubin + Fe2+ + Formaldehyde + 5 Acceptor + 4 H2O (R10468, EC 1.14.99.48). Catalysed by heme oxygenase (staphylobilin-producing): CNY62_04265.
Cob(I)alamin => Cobamide coenzyme. ATP + Cob(I)alamin <=> Triphosphate + Cobamide coenzyme (R01492, EC 2.5.1.17). Catalysed by cob(I)alamin adenosyltransferase: CNY62_00235.
Cobinamide => Adenosyl cobinamide. ATP + Cobinamide <=> Triphosphate + Adenosyl cobinamide (R07268, EC 2.5.1.17). Catalysed by cob(I)alamin adenosyltransferase: CNY62_00235.

[Modules complete in this genome]
Heme biosynthesis, bacteria, glutamyl-tRNA => coproporphyrin III => heme (M00926)
